L-lysine biosynthesis via DAP pathway in Planctopirus limnophila DSM 3776

Class: Amino-acid biosynthesis. Proteins placed by automatic annotation (unreviewed entries).

Sub-pathway: (S)-tetrahydrodipicolinate from L-aspartate
Step 1 of 4: aspartate kinase (EC 2.7.2.4). Genes: Plim_1425 (D5SVI9)
  L-aspartate + ATP = 4-phospho-L-aspartate + ADP [RHEA:23776]
Step 2 of 4: aspartate-semialdehyde dehydrogenase (EC 1.2.1.11). Genes: asd (Plim_1776, D5SXN9)
  L-aspartate 4-semialdehyde + phosphate + NADP(+) = 4-phospho-L-aspartate + NADPH + H(+) [RHEA:24284]
Step 3 of 4: 4-hydroxy-tetrahydrodipicolinate synthase (EC 4.3.3.7). Genes: dapA (Plim_1370, D5SVD4)
  L-aspartate 4-semialdehyde + pyruvate = (2S,4S)-4-hydroxy-2,3,4,5-tetrahydrodipicolinate + H2O + H(+) [RHEA:34171]
Step 4 of 4: 4-hydroxy-tetrahydrodipicolinate reductase (EC 1.17.1.8). Genes: dapB (Plim_3278, D5STR2)
  (S)-2,3,4,5-tetrahydrodipicolinate + NAD(+) + H2O = (2S,4S)-4-hydroxy-2,3,4,5-tetrahydrodipicolinate + NADH + H(+) [RHEA:35323]
  (S)-2,3,4,5-tetrahydrodipicolinate + NADP(+) + H2O = (2S,4S)-4-hydroxy-2,3,4,5-tetrahydrodipicolinate + NADPH + H(+) [RHEA:35331]

Sub-pathway: LL-2,6-diaminopimelate from (S)-tetrahydrodipicolinate (aminotransferase route)
Step 1 of 1: LL-diaminopimelate aminotransferase (EC 2.6.1.83). Genes: Plim_3995 (D5SY13)
  (2S,6S)-2,6-diaminopimelate + 2-oxoglutarate = (S)-2,3,4,5-tetrahydrodipicolinate + L-glutamate + H2O + H(+) [RHEA:23988]

Sub-pathway: DL-2,6-diaminopimelate from LL-2,6-diaminopimelate
Step 1 of 1: diaminopimelate epimerase (EC 5.1.1.7). Genes: dapF (Plim_0185, D5SNB0)
  (2S,6S)-2,6-diaminopimelate = meso-2,6-diaminopimelate [RHEA:15393]

Sub-pathway: L-lysine from DL-2,6-diaminopimelate
Step 1 of 1: diaminopimelate decarboxylase (EC 4.1.1.20). Genes: lysA (Plim_1775, D5SXN8)
  meso-2,6-diaminopimelate + H(+) = L-lysine + CO2 [RHEA:15101]
